Pathway: SNARE interactions in vesicular transport - Plasmodium chabaudi
KEGG pathway pcb04130
Organism: Plasmodium chabaudi (Eukaryotes > Protists > Alveolates > Apicomplexans)
Projected from a reference pathway through KEGG orthologs, so not all of it need apply to this organism.
Only part of this genome's gene assignments is listed here.
Class: Genetic Information Processing > Folding, sorting and degradation

Interactions and regulation (reference wiring, genes placed by orthology):
Key: -> activation, -| inhibition, => induced expression, =| repressed expression, --- binding, -+- dissociation, ..> indirect effect, -/- lost interaction, ... state change.
PCHAS_1210300 [BET1] -> the complex of PCHAS_1219100 [SEC22] + PCHAS_1351400 [STX5]

Genes:
PCHAS_0309800: syntaxin, putative [K08486]
PCHAS_1013700: SNARE protein, putative [K08486]
PCHAS_1458700: SNARE protein, putative [K08489]
PCHAS_1351400: Qa-SNARE protein, putative [K08490]
PCHAS_1210300: BET1-like protein, putative [K08504]
PCHAS_1420600: SNARE protein, putative [K08509]
PCHAS_0934000: SNARE protein, putative [K08515]
PCHAS_1403600: SNARE protein, putative [K08515]
PCHAS_0812000: SNARE protein, putative [K08516]
PCHAS_1344500: SNARE protein, putative [K08516]
PCHAS_1219100: protein transport protein SEC22, putative [K08517]
